Organism: Yoonia maricola. Proteins placed by automatic annotation (unreviewed entries).

Sub-pathway: pyridoxine 5'-phosphate from D-erythrose 4-phosphate
Step 4 of 5: 4-hydroxythreonine-4-phosphate dehydrogenase (EC 1.1.1.262). Genes: pdxA (BC777_0875, A0A2M8WM75)
  4-(phosphooxy)-L-threonine + NAD(+) = 3-amino-2-oxopropyl phosphate + CO2 + NADH [RHEA:32275]
Step 5 of 5: pyridoxine 5'-phosphate synthase (EC 2.6.99.2). Genes: pdxJ (BC777_1801, A0A2M8WPV5)
  3-amino-2-oxopropyl phosphate + 1-deoxy-D-xylulose 5-phosphate = pyridoxine 5'-phosphate + phosphate + 2 H2O + H(+) [RHEA:15265]

Pathway: pyridoxine 5'-phosphate biosynthesis (cofactor biosynthesis) in Yoonia maricola.
